Gibberellin biosynthesis II (early C-3 hydroxylation)

Organism: Oryza australiensis
Source: Plant Reactome R-OAU-1119377; GO: gibberellin biosynthetic process (GO:0009686)

Inferred computationally, by protein orthology, from the curated rice pathway; names of forms and residue numbers follow that pathway's proteins.

Part of: Hormone signaling, transport, and metabolism

Steps in order:

1. GA14+O2+alpha-ketoglutarate->GA37+CO2+succinate
Equation: GA14 + O2 + 2OG -> GA37 + CO2 + SUCCA
Compartment: cytosol
Where:
  GA14 = gibberellin A14
  2OG = 2-oxoglutarate(2-)
  GA37 = gibberellin A37
  SUCCA = succinate(2-)
Next: step 2

2. GA37+alpha-ketoglutarate+O2->GA36+succinate+CO2+H2O
Equation: GA37 + 2OG + O2 -> GA36 + SUCCA + CO2 + H2O
Compartment: cytosol
Where:
  GA36 = gibberellin A36
Next: step 3

3. GA36+O2+alpha-ketoglutarate->GA4+succinate+CO2
Equation: GA36 + O2 + 2OG -> GA4 + SUCCA + CO2
Compartment: cytosol
Where:
  GA4 = gibberellin A4